MapMan bin: Cellular respiration > oxidative phosphorylation > NADH dehydrogenase complex > non-core modules > alpha subcomplex > component NDUFA7
Species: Zostera marina
Database: MapMan bin assignment (PLAZA 5.0)
Identifier: 2.4.1.4.1.6
Parent bin: Cellular respiration > oxidative phosphorylation > NADH dehydrogenase complex > non-core modules > alpha subcomplex

Genes assigned to this bin (1):
- Zosma03g29810
